Regulon: LOC107422687 targets
Species: Ziziphus jujuba
Database: PlantRegMap
Product: ethylene-responsive transcription factor ERF034
Method: promoter scan with the factor's binding motif, no further support

Genes with the motif in their promoter (651):
LOC107403280 LOC107403362 LOC107403390 LOC107403538 LOC107403580 LOC107403587 LOC107403706 LOC107403715 LOC107403864 LOC107403923 LOC107403936 LOC107403981 LOC107404081 LOC107404115 LOC107404380 LOC107404459 LOC107404559 LOC107404644 LOC107404758 LOC107404779 LOC107404894 LOC107404912 LOC107405156 LOC107405292 LOC107405293
LOC107405316 LOC107405374 LOC107405411 LOC107405464 LOC107405553 LOC107405558 LOC107405567 LOC107405582 LOC107405605 LOC107405639 LOC107405686 LOC107405717 LOC107405791 LOC107405792 LOC107405801 LOC107405838 LOC107405903 LOC107405908 LOC107405911 LOC107405953 LOC107406091 LOC107406106 LOC107406165 LOC107406171 LOC107406203
LOC107406226 LOC107406230 LOC107406232 LOC107406235 LOC107406291 LOC107406301 LOC107406332 LOC107406394 LOC107406414 LOC107406602 LOC107406617 LOC107406665 LOC107406793 LOC107406814 LOC107406884 LOC107406910 LOC107406923 LOC107407062 LOC107407164 LOC107407245 LOC107407246 LOC107407251 LOC107407257 LOC107407337 LOC107407425
LOC107407441 LOC107407475 LOC107407496 LOC107407547 LOC107407548 LOC107407562 LOC107407576 LOC107407604 LOC107407621 LOC107407684 LOC107407710 LOC107407724 LOC107407733 LOC107407741 LOC107407784 LOC107407797 LOC107407833 LOC107407856 LOC107407857 LOC107407858 LOC107407877 LOC107407902 LOC107407903 LOC107407906 LOC107407907
LOC107407917 LOC107407938 LOC107408022 LOC107408037 LOC107408079 LOC107408081 LOC107408085 LOC107408102 LOC107408105 LOC107408111 LOC107408113 LOC107408116 LOC107408119 LOC107408126 LOC107408135 LOC107408137 LOC107408140 LOC107408143 LOC107408145 LOC107408153 LOC107408155 LOC107408164 LOC107408180 LOC107408184 LOC107408206
LOC107408210 LOC107408236 LOC107408264 LOC107408271 LOC107408296 LOC107408302 LOC107408304 LOC107408318 LOC107408332 LOC107408333 LOC107408339 LOC107408345 LOC107408360 LOC107408364 LOC107408369 LOC107408389 LOC107408395 LOC107408415 LOC107408422 LOC107408423 LOC107408429 LOC107408430 LOC107408438 LOC107408470 LOC107408499
LOC107408548 LOC107408551 LOC107408552 LOC107408569 LOC107408573 LOC107408627 LOC107408632 LOC107408662 LOC107408682 LOC107408685 LOC107408693 LOC107408699 LOC107408704 LOC107408719 LOC107408737 LOC107408738 LOC107408825 LOC107408830 LOC107408892 LOC107408900 LOC107408901 LOC107408919 LOC107408933 LOC107408972 LOC107408985
LOC107409001 LOC107409003 LOC107409054 LOC107409055 LOC107409068 LOC107409069 LOC107409098 LOC107409133 LOC107409171 LOC107409176 LOC107409187 LOC107409189 LOC107409194 LOC107409222 LOC107409243 LOC107409260 LOC107409267 LOC107409293 LOC107409336 LOC107409338 LOC107409340 LOC107409382 LOC107409383 LOC107409395 LOC107409421
LOC107409428 LOC107409455 LOC107409458 LOC107409462 LOC107409464 LOC107409498 LOC107409499 LOC107409501 LOC107409515 LOC107409568 LOC107409583 LOC107409646 LOC107409672 LOC107409686 LOC107409698 LOC107409701 LOC107409702 LOC107409808 LOC107409815 LOC107409884 LOC107409962 LOC107409989 LOC107410009 LOC107410020 LOC107410049
LOC107410050 LOC107410099 LOC107410176 LOC107410251 LOC107410257 LOC107410323 LOC107410324 LOC107410341 LOC107410356 LOC107410504 LOC107410574 LOC107410733 LOC107410736 LOC107410826 LOC107410987 LOC107411076 LOC107411079 LOC107411168 LOC107411170 LOC107411203 LOC107411214 LOC107411372 LOC107411425 LOC107411496 LOC107411522
LOC107411660 LOC107411661 LOC107411895 LOC107411943 LOC107412107 LOC107412116 LOC107412200 LOC107412235 LOC107412287 LOC107412291 LOC107412339 LOC107412501 LOC107412648 LOC107412658 LOC107412823 LOC107412834 LOC107412890 LOC107412913 LOC107412950 LOC107412994 LOC107413122 LOC107413123 LOC107413158 LOC107413172 LOC107413183
LOC107413244 LOC107413251 LOC107413260 LOC107413399 LOC107413541 LOC107413594 LOC107413605 LOC107413628 LOC107413711 LOC107413795 LOC107413829 LOC107414147 LOC107414260 LOC107414307 LOC107414310 LOC107414318 LOC107414363 LOC107414520 LOC107414610 LOC107414792 LOC107414916 LOC107415081 LOC107415273 LOC107415289 LOC107415358
LOC107415398 LOC107415415 LOC107415473 LOC107415493 LOC107415544 LOC107415550 LOC107415558 LOC107415602 LOC107415722 LOC107415827 LOC107415912 LOC107415966 LOC107416005 LOC107416010 LOC107416012 LOC107416018 LOC107416024 LOC107416092 LOC107416208 LOC107416228 LOC107416332 LOC107416539 LOC107416559 LOC107416602 LOC107416629
LOC107416648 LOC107416683 LOC107416685 LOC107416749 LOC107416873 LOC107416973 LOC107416976 LOC107417262 LOC107417265 LOC107417308 LOC107417354 LOC107417381 LOC107417397 LOC107417418 LOC107417421 LOC107417725 LOC107417800 LOC107417868 LOC107417921 LOC107418030 LOC107418127 LOC107418135 LOC107418185 LOC107418190 LOC107418260
LOC107418316 LOC107418344 LOC107418350 LOC107418369 LOC107418415 LOC107418496 LOC107418576 LOC107418610 LOC107418623 LOC107418686 LOC107418766 LOC107418882 LOC107418948 LOC107418957 LOC107418988 LOC107419133 LOC107419203 LOC107419315 LOC107419329 LOC107419349 LOC107419352 LOC107419377 LOC107419378 LOC107419478 LOC107419507
LOC107419522 LOC107419717 LOC107419736 LOC107419759 LOC107419779 LOC107419785 LOC107419809 LOC107420146 LOC107420172 LOC107420555 LOC107420631 LOC107420656 LOC107420717 LOC107420740 LOC107420774 LOC107420904 LOC107420943 LOC107420957 LOC107420966 LOC107420967 LOC107421013 LOC107421015 LOC107421095 LOC107421107 LOC107421152
LOC107421246 LOC107421292 LOC107421318 LOC107421324 LOC107421434 LOC107421658 LOC107421701 LOC107421745 LOC107421806 LOC107421881 LOC107421904 LOC107421936 LOC107421961 LOC107421992 LOC107422078 LOC107422166 LOC107422240 LOC107422241 LOC107422356 LOC107422379 LOC107422380 LOC107422406 LOC107422463 LOC107422507 LOC107422619
LOC107422641 LOC107422647 LOC107422665 LOC107422710 LOC107422854 LOC107422855 LOC107423061 LOC107423110 LOC107423224 LOC107423258 LOC107423343 LOC107423457 LOC107423466 LOC107423480 LOC107423544 LOC107423680 LOC107423702 LOC107423710 LOC107423722 LOC107423793 LOC107423797 LOC107423813 LOC107423816 LOC107423857 LOC107423950
LOC107423961 LOC107423992 LOC107424142 LOC107424169 LOC107424237 LOC107424315 LOC107424370 LOC107424428 LOC107424429 LOC107424479 LOC107424522 LOC107424542 LOC107424650 LOC107424870 LOC107425010 LOC107425027 LOC107425123 LOC107425213 LOC107425240 LOC107425252 LOC107425256 LOC107425314 LOC107425342 LOC107425430 LOC107425460
LOC107425479 LOC107425711 LOC107425757 LOC107425860 LOC107425973 LOC107426007 LOC107426029 LOC107426062 LOC107426067 LOC107426068 LOC107426238 LOC107426275 LOC107426282 LOC107426329 LOC107426346 LOC107426419 LOC107426461 LOC107426474 LOC107426494 LOC107426604 LOC107426629 LOC107426661 LOC107426770 LOC107426856 LOC107426948
LOC107427206 LOC107427363 LOC107427573 LOC107427631 LOC107427699 LOC107427700 LOC107427708 LOC107428006 LOC107428066 LOC107428125 LOC107428201 LOC107428288 LOC107428300 LOC107428324 LOC107428343 LOC107428406 LOC107428583 LOC107428612 LOC107428747 LOC107428749 LOC107428897 LOC107428907 LOC107429094 LOC107429326 LOC107429349
LOC107429443 LOC107429495 LOC107429559 LOC107429600 LOC107429605 LOC107429631 LOC107429679 LOC107429684 LOC107429703 LOC107429705 LOC107429725 LOC107429813 LOC107429825 LOC107429827 LOC107429964 LOC107429976 LOC107430008 LOC107430153 LOC107430278 LOC107430297 LOC107430371 LOC107430410 LOC107430464 LOC107430526 LOC107430527
LOC107430532 LOC107430542 LOC107430618 LOC107430623 LOC107430683 LOC107430772 LOC107430801 LOC107430829 LOC107430834 LOC107430881 LOC107430912 LOC107431067 LOC107431072 LOC107431087 LOC107431124 LOC107431147 LOC107431211 LOC107431218 LOC107431237 LOC107431284 LOC107431450 LOC107431470 LOC107431552 LOC107431649 LOC107431715
LOC107431720 LOC107431852 LOC107431861 LOC107431972 LOC107432031 LOC107432132 LOC107432141 LOC107432313 LOC107432371 LOC107432404 LOC107432459 LOC107432576 LOC107432584 LOC107432628 LOC107432644 LOC107432715 LOC107432749 LOC107432795 LOC107432828 LOC107432914 LOC107433023 LOC107433076 LOC107433115 LOC107433269 LOC107433344
LOC107433369 LOC107433459 LOC107433687 LOC107433750 LOC107433781 LOC107433819 LOC107433847 LOC107433941 LOC107433987 LOC107434030 LOC107434031 LOC107434206 LOC107434288 LOC107434307 LOC107434491 LOC107434620 LOC107434649 LOC107434674 LOC107434784 LOC107434830 LOC107434843 LOC107434861 LOC107434904 LOC107434952 LOC107435072
LOC107435133 LOC107435140 LOC107435190 LOC107435197 LOC107435272 LOC107435273 LOC107435317 LOC107435380 LOC107435383 LOC107435398 LOC107435415 LOC107435417 LOC107435487 LOC107435539 LOC107435736 LOC107435829 LOC107435851 LOC107435905 LOC107435961 LOC107435998 TRNAA-CGC TRNAE-CUC TRNAF-GAA TRNAP-AGG TRNAR-ACG
TRNAS-GCU
